Glutathione metabolism in Amycolatopsis australiensis

Class: Sulfur metabolism. Proteins placed by automatic annotation (unreviewed entries).

Member: glutathione gamma-glutamate hydrolase (EC 3.4.19.13); gamma-glutamyltransferase (EC 2.3.2.2). Genes: SAMN04489730_4274 (A0A1K1RZK0)
  an S-substituted glutathione + H2O = an S-substituted L-cysteinylglycine + L-glutamate [RHEA:59468]
  glutathione + H2O = L-cysteinylglycine + L-glutamate [RHEA:28807]
  an N-terminal (5-L-glutamyl)-[peptide] + an alpha-amino acid = 5-L-glutamyl amino acid + an N-terminal L-alpha-aminoacyl-[peptide] [RHEA:23904]
